# Selenocompound metabolism - Pedobacter sp. KBS0701
KEGG pathway pek00450
Organism: Pedobacter sp. KBS0701 (Prokaryotes > Bacteria > Bacteroidota > Pedobacter)
Projected from a reference pathway through KEGG orthologs, so not all of it need apply to this organism.
Class: Metabolism > Metabolism of other amino acids

Reactions:
Selenate => Adenylyl selenate. ATP + Selenate <=> Diphosphate + Adenylyl selenate (R04929, EC 2.7.7.4). Catalysed by sulfate adenylyltransferase subunit 1: FFJ24_004020; sulfate adenylyltransferase subunit 2: cysD (FFJ24_004015).
Se-Methyl-L-selenocysteine => Methaneselenol. Se-Methyl-L-selenocysteine + H2O <=> Pyruvate + Ammonia + Methaneselenol (R09366, EC 4.4.1.1). Catalysed by cystathionine gamma-lyase: FFJ24_012260.
L-Selenocysteine => L-Selenocystathionine. O-Phosphorylhomoserine + L-Selenocysteine <=> L-Selenocystathionine + Orthophosphate (R04944, EC 2.5.1.48). Catalysed by cystathionine gamma-synthase: FFJ24_007735.
Selenohomocysteine => L-Selenomethionine. Selenohomocysteine + 5-Methyltetrahydropteroyltri-L-glutamate <=> L-Selenomethionine + Tetrahydropteroyltri-L-glutamate (R09365, EC 2.1.1.13, 2.1.1.14). Catalysed by 5-methyltetrahydrofolate--homocysteine methyltransferase: metH (FFJ24_024040); 5-methyltetrahydropteroyltriglutamate--homocysteine methyltransferase: metE (FFJ24_021900).
L-Selenomethionine => Methaneselenol. L-Selenomethionine + H2O <=> Methaneselenol + Ammonia + 2-Oxobutanoate (R04770, EC 4.4.1.1). Catalysed by cystathionine gamma-lyase: FFJ24_012260.
L-Selenomethionine => Selenomethionyl-tRNA(Met). ATP + L-Selenomethionine + tRNA(Met) <=> AMP + Diphosphate + Selenomethionyl-tRNA(Met) (R04773, EC 6.1.1.10). Catalysed by methionyl-tRNA synthetase: metG (FFJ24_021055).
L-Selenocysteine => L-Selenocystathionine. O-Succinyl-L-homoserine + L-Selenocysteine <=> L-Selenocystathionine + Succinate (R04946, EC 2.5.1.48). Catalysed by cystathionine gamma-synthase: FFJ24_007735.
Selenite => Hydrogen selenide. Hydrogen selenide + 3 NADP+ + 3 H2O <=> Selenite + 3 NADPH + 5 H+ (R03596, EC 1.8.1.9). Catalysed by thioredoxin reductase (NADPH): trxB (FFJ24_011645), FFJ24_014590, FFJ24_022720.
Methylselenic acid => Methaneselenol. 2 NADPH + 2 H+ + Methylselenic acid <=> 2 NADP+ + 2 H2O + Methaneselenol (R09372, EC 1.8.1.9). Catalysed by thioredoxin reductase (NADPH): trxB, FFJ24_014590, FFJ24_022720.
